Carotenoid biosynthesis - Acidiferrobacter sp. SPIII_3
KEGG pathway acii00906
Organism: Acidiferrobacter sp. SPIII_3 (Prokaryotes > Bacteria > other Gammaproteobacteria > Acidiferrobacter)
The steps and any description are KEGG's general ones. This genome's genes are matched to them by orthology.
Class: Metabolism > Metabolism of terpenoids and polyketides

Reactions
  trans,trans-Farnesyl diphosphate => Presqualene diphosphate. 2 trans,trans-Farnesyl diphosphate <=> Diphosphate + Presqualene diphosphate (R00702, EC 2.5.1.96). Catalysed by 4,4'-diapophytoene synthase: C4901_05410.
  Presqualene diphosphate => 4,4'-Diapophytoene. Presqualene diphosphate <=> 4,4'-Diapophytoene + Diphosphate (R09793, EC 2.5.1.96). Catalysed by 4,4'-diapophytoene synthase: C4901_05410.
